Pathway: Ribosome biogenesis in eukaryotes - Citrobacter youngae
KEGG pathway cyo03008
Organism: Citrobacter youngae (Prokaryotes > Bacteria > Enterobacteria > Citrobacter)
Genes are placed on KEGG's reference pathway by orthology. The organism may not use every step.
Class: Genetic Information Processing > Translation

[Genes]
* CD187_06480: ribonuclease 3 [K03685; EC 3.1.26.3]
* CD187_21690: oligoribonuclease [K13288; EC 3.1.-.-]
